Selenocysteinyl-tRNA(Sec) biosynthesis in Limosilactobacillus rudii

Class: Aminoacyl-tRNA biosynthesis. Proteins placed by automatic annotation (unreviewed entries).

Sub-pathway: L-seryl-tRNA(Sec) from L-serine and tRNA(Sec)
Step 1 of 1: serine--tRNA ligase (EC 6.1.1.11). Genes: serS (H5S09_08970, A0A7W3UM15)
  tRNA(Ser) + L-serine + ATP = L-seryl-tRNA(Ser) + AMP + diphosphate + H(+) [RHEA:12292]
  tRNA(Sec) + L-serine + ATP = L-seryl-tRNA(Sec) + AMP + diphosphate + H(+) [RHEA:42580]
Step 1 of 1: serine--tRNA ligase (EC 6.1.1.11). Genes: serS (H5S09_00060, A0A7W3YLH6)
  tRNA(Sec) + L-serine + ATP = L-seryl-tRNA(Sec) + AMP + diphosphate + H(+) [RHEA:42580]
  tRNA(Ser) + L-serine + ATP = L-seryl-tRNA(Ser) + AMP + diphosphate + H(+) [RHEA:12292]
